Organism: Allium sativum
Source: MapMan bin assignment (PLAZA 5.0)

Genes assigned to this bin (2):
- Asa2G03298
- Asa4G04194

MapMan bin: Protein biosynthesis > ribosome biogenesis > large ribosomal subunit (LSU) > LSU proteome > component RPL18
Identifier: 17.1.2.1.18
Parent bin: Protein biosynthesis > ribosome biogenesis > large ribosomal subunit (LSU) > LSU proteome
